Fatty Acid Degradation in Xanthomonas phaseoli pv. manihotis str. CIO151
Subsystem of Xam_Biomass&Xanthan(completed_mar15)_model (davidoctaviobotero/Xpm_metabolic_model), a genome-scale metabolic model of Xanthomonas phaseoli pv. manihotis str. CIO151. It holds 5 reactions and 4 genes.
The model file names no subsystems; reactions are grouped by the subsystem or pathway that their identifiers have in BiGG, VMH, KEGG or MetaCyc, so a group may be only a fragment of its pathway.

- Crotonoyl-CoA + H+ + NADH => Butanoyl-CoA + NAD+ in the cytosol. Acyl-CoA dehydrogenase (butanoyl-CoA) (EC 1.3.1.44, 1.3.1.9, 1.3.99.2), encoded by 1185660.4.peg.2776 or 1185660.4.peg.1419.
- H+ + Trans-Hex-2-enoyl-CoA + NADH => Hexanoyl-CoA (n-C6:0CoA) + NAD+ in the cytosol. Acyl-CoA dehydrogenase (hexanoyl-CoA) (EC 1.3.1.44), encoded by 1185660.4.peg.2776.
- H+ + NADH + Trans-Oct-2-enoyl-CoA => NAD+ + Octanoyl-CoA (n-C8:0CoA) in the cytosol. Acyl-CoA dehydrogenase (octanoyl-CoA) (EC 1.3.99.3), encoded by 1185660.4.peg.2776.
- H+ + NADH + Trans-Tetradec-2-enoyl-CoA => NAD+ + Tetradecanoyl-CoA (n-C14:0CoA) in the cytosol. Acyl-CoA dehydrogenase (tetradecanoyl-CoA) (EC 1.3.99.3), encoded by 1185660.4.peg.2776.
- ATP C10H12N5O13P3 + CoA + Tetradecanoate (n-C14:0) => AMP C10H12N5O7P + Diphosphate + Tetradecanoyl-CoA (n-C14:0CoA) in the cytosol. Fatty acid  CoA ligase  tetradecanoate, encoded by 1185660.4.peg.1922 or 1185660.4.peg.3392.

Genes: 1185660.4.peg.2776, 1185660.4.peg.1419, 1185660.4.peg.1922, 1185660.4.peg.3392